XMP biosynthesis via de novo pathway in Rhynchosporium graminicola

Class: Purine metabolism. Proteins placed by automatic annotation (unreviewed entries).

Sub-pathway: XMP from IMP
Step 1 of 1: IMP dehydrogenase (EC 1.1.1.205). Genes: RCO7_10015 (A0A1E1L1Q9)
  IMP + NAD(+) + H2O = XMP + NADH + H(+) [RHEA:11708]
